Tetrahydrofolate biosynthesis in Paenibacillus yonginensis

Class: Cofactor biosynthesis. Proteins placed by automatic annotation (unreviewed entries).

Sub-pathway: 2-amino-4-hydroxy-6-hydroxymethyl-7,8-dihydropteridine diphosphate from 7,8-dihydroneopterin triphosphate
Step 3 of 4: dihydroneopterin aldolase (EC 4.1.2.25). Genes: AWM70_18725 (A0A1B1N4J6)
  7,8-dihydroneopterin = 6-hydroxymethyl-7,8-dihydropterin + glycolaldehyde [RHEA:10540]
Step 4 of 4: 2-amino-4-hydroxy-6-hydroxymethyldihydropteridine diphosphokinase (EC 2.7.6.3). Genes: AWM70_18720 (A0A1B1N7C9)
  6-hydroxymethyl-7,8-dihydropterin + ATP = (7,8-dihydropterin-6-yl)methyl diphosphate + AMP + H(+) [RHEA:11412]

Sub-pathway: 7,8-dihydrofolate from 2-amino-4-hydroxy-6-hydroxymethyl-7,8-dihydropteridine diphosphate and 4-aminobenzoate
Step 1 of 2: dihydropteroate synthase (EC 2.5.1.15). Genes: AWM70_18730 (A0A1B1N4K7)
  (7,8-dihydropterin-6-yl)methyl diphosphate + 4-aminobenzoate = 7,8-dihydropteroate + diphosphate [RHEA:19949]

Sub-pathway: 5,6,7,8-tetrahydrofolate from 7,8-dihydrofolate
Step 1 of 1: dihydrofolate reductase (EC 1.5.1.3). Genes: AWM70_08485 (A0A1B1MZM5)
  (6S)-5,6,7,8-tetrahydrofolate + NADP(+) = 7,8-dihydrofolate + NADPH + H(+) [RHEA:15009]
